Organism: Zea mays
Source: MapMan bin assignment (MapMan store resource 537)

Genes assigned to this bin (2):
- LOC103625723 (translocation protein-related)
- LOC100286182 (uncharacterized LOC100286182)

MapMan bin: Protein translocation > endoplasmic reticulum > co-translational insertion system > accessory component Sec62
Identifier: 23.3.1.4
Parent bin: Protein translocation > endoplasmic reticulum > co-translational insertion system
